Organism: Rattus norvegicus (translated from human by orthology)
Evidence: text mining, prediction, high-throughput screens or automatic expansion of pathway diagrams; not curated as such by hand

Text-mined or predicted regulation:
Transcription factors without a cited paper, each regulates transcription of [this gene product]: A0A8I5ZMQ8, E2f4, Foxa1, Gata2, Hnf4a, Tfap2c [PAZAR, DoRothEA confidence D]

Target: Mosmo
Identifier: A0A8I6A5P2